Riboflavin metabolism - Helicobacter heilmannii
KEGG pathway hhm00740
Organism: Helicobacter heilmannii (Prokaryotes > Bacteria > Campylobacterota > Helicobacter)
The steps and any description are KEGG's general ones. This genome's genes are matched to them by orthology.
Class: Metabolism > Metabolism of cofactors and vitamins

Riboflavin biosynthesis, plants and bacteria, GTP => riboflavin/FMN/FAD (module M00125, partly present)
1) GTP => 2,5-Diamino-6-(5-phospho-D-ribosylamino)pyrimidin-4(3H)-one. GTP + 4 H2O <=> Formate + 2,5-Diamino-6-(5-phospho-D-ribosylamino)pyrimidin-4(3H)-one + 2 Orthophosphate (R00425, EC 3.5.4.25). Catalysed by GTP cyclohydrolase II: BN341_6790; 3,4-dihydroxy 2-butanone 4-phosphate synthase / GTP cyclohydrolase II: BN341_15940.
2) 2,5-Diamino-6-(5-phospho-D-ribosylamino)pyrimidin-4(3H)-one => 5-Amino-6-(5'-phosphoribosylamino)uracil. 2,5-Diamino-6-(5-phospho-D-ribosylamino)pyrimidin-4(3H)-one + H2O <=> 5-Amino-6-(5'-phosphoribosylamino)uracil + Ammonia (R03459, EC 3.5.4.26). Catalysed by diaminohydroxyphosphoribosylaminopyrimidine deaminase / 5-amino-6-(5-phosphoribosylamino)uracil reductase: BN341_11430.
3) 5-Amino-6-(5'-phosphoribosylamino)uracil => 5-Amino-6-(5'-phospho-D-ribitylamino)uracil. 5-Amino-6-(5'-phospho-D-ribitylamino)uracil + NADP+ <=> 5-Amino-6-(5'-phosphoribosylamino)uracil + NADPH + H+ (R03458, EC 1.1.1.193). Catalysed by diaminohydroxyphosphoribosylaminopyrimidine deaminase / 5-amino-6-(5-phosphoribosylamino)uracil reductase: BN341_11430.
4) 5-Amino-6-(5'-phospho-D-ribitylamino)uracil => 5-Amino-6-(1-D-ribitylamino)uracil. Reaction R07280. No gene is listed for this step.
5) New starting compound: D-Ribulose 5-phosphate => L-3,4-Dihydroxybutan-2-one 4-phosphate. D-Ribulose 5-phosphate <=> L-3,4-Dihydroxybutan-2-one 4-phosphate + Formate (R07281, EC 4.1.99.12). Catalysed by 3,4-dihydroxy 2-butanone 4-phosphate synthase / GTP cyclohydrolase II: BN341_15940.
6) 5-Amino-6-(1-D-ribitylamino)uracil + L-3,4-Dihydroxybutan-2-one 4-phosphate => 6,7-Dimethyl-8-(D-ribityl)lumazine. 5-Amino-6-(1-D-ribitylamino)uracil + L-3,4-Dihydroxybutan-2-one 4-phosphate <=> 6,7-Dimethyl-8-(D-ribityl)lumazine + 2 H2O + Orthophosphate (R04457, EC 2.5.1.78). Catalysed by 6,7-dimethyl-8-ribityllumazine synthase: BN341_17990.
7) 6,7-Dimethyl-8-(D-ribityl)lumazine => Riboflavin. 2 6,7-Dimethyl-8-(D-ribityl)lumazine <=> Riboflavin + 5-Amino-6-(1-D-ribitylamino)uracil (R00066, EC 2.5.1.9). Catalysed by riboflavin synthase: BN341_16180.
8) Riboflavin => FMN. ATP + Riboflavin <=> ADP + FMN (R00549, EC 2.7.1.26). Catalysed by riboflavin kinase / FMN adenylyltransferase: BN341_6630.
9) FMN => FAD. ATP + FMN <=> Diphosphate + FAD (R00161, EC 2.7.7.2). Catalysed by riboflavin kinase / FMN adenylyltransferase: BN341_6630.
